Organism: Rattus norvegicus (translated from human by orthology)

Regulation collected from pathway and interaction resources:
1. A0A0G2JSI8 induces transcription of [this gene product] [ExTRI, HTRIdb; PMID 17263875, 20610535]
2. Foxp3 regulates transcription of [this gene product] [HTRIdb; PMID 20554955]
3. Binding partners, no direction known: A0A8I5ZKN1 [HINT, HPRD; PMID 27623148, 19009530]; A0A8I5ZSZ6 [HINT, HPRD; PMID 12062444, 14730011, 11856727, 11980908, 12006666, 15059972]; Dynll1 [HINT, HPRD, Lit-BM-17; PMID 10844022, 11148209, 35271311]; Dynll2 [HINT, HPRD, LMPID, Lit-BM-17; PMID 10844022, 25312846, 35271311, 17029413, 20889982, 11546872]; Rab27a [BioGRID, HPRD; PMID 12006666]

Target: Myo5a
Identifier: A0A8I5ZJ51